Planococcus antarcticus DSM 14505

Carbohydrate-active enzymes of this genome, by CAZy family (locus or protein name [GenBank protein]).
Taxonomy ID: 1185653
Lineage: cellular organisms; Bacteria; Bacillati; Bacillota; Bacilli; Caryophanales; Caryophanaceae; Planococcus; Planococcus antarcticus
Glycoside Hydrolases (GH) in 13 proteins; GlycosylTransferases (GT) in 28 proteins; Carbohydrate Esterases (CE) in 3 proteins; Carbohydrate-Binding Modules (CBM) in 6 proteins

GH13 (6): BBH88_08440 [ANU10327.1]; BBH88_16765 [ANU11783.1]; BBH88_01250 [ANU09055.1]; BBH88_17255 [ANU11871.1]; BBH88_18030 [ANU12018.1]; BBH88_18000 [ANU12012.1]
GH36 (1): BBH88_17890 [ANU11992.1]
GH42 (1): BBH88_17885 [ANU11991.1]
GH65 (2): BBH88_16910 [ANU11810.1]; BBH88_16945 [ANU11817.1]
GH73 (2): BBH88_07115 [ANU10087.1]; BBH88_02015 [ANU09194.1]
GHnc (1): BBH88_12775 [ANU11107.1]
GT1 (1): BBH88_18405 [ANU12088.1]
GT2 (10): BBH88_07620 [ANU10177.1]; BBH88_05405 [ANU09774.1]; BBH88_12325 [ANU11032.1]; BBH88_05810 [ANU09847.1]; BBH88_07245 [ANU10112.1]; BBH88_07735 [ANU10200.1]; BBH88_07665 [ANU10186.1]; BBH88_11155 [ANU10828.1]; BBH88_07600 [ANU10174.1]; BBH88_03570 [ANU09454.1]
GT4 (9): BBH88_07675 [ANU10188.1]; BBH88_10355 [ANU10683.1]; BBH88_07680 [ANU10189.1]; BBH88_07260 [ANU10115.1]; BBH88_07195 [ANU10102.1]; BBH88_00015 (fragment) [ANU08844.1]; BBH88_16990 [ANU11826.1]; BBH88_18410 [ANU12089.1]; BBH88_00320 [ANU08888.1]
GT5 (1): BBH88_01235 [ANU09053.1]
GT26 (1): BBH88_07120 [ANU10088.1]
GT28 (1): BBH88_10915 [ANU10782.1]
GT35 (1): BBH88_01230 [ANU09052.1]
GT51 (2): BBH88_10430 [ANU10698.1]; BBH88_14560 [ANU11431.1]
GT119 (2): BBH88_00275 [ANU08879.1]; BBH88_09030 [ANU10438.1]
CE4 (1): BBH88_17015 [ANU12285.1]
CE4+CBM50+CBM50 (1): BBH88_07875 [ANU10225.1]
CE9 (1): BBH88_18180 [ANU12046.1]
CBM50 (3): BBH88_09910 [ANU10600.1]; BBH88_05380 [ANU09769.1]; BBH88_10160 [ANU10647.1]
CBM50+CBM50 (1): BBH88_00900 [ANU08993.1]
CBM50+CBM50+CBM50 (1): BBH88_01365 [ANU09074.1]